Organism: Saccharum spontaneum
Source: MapMan bin assignment (PLAZA 5.0)

SWI/SNF complexes (77):
Sspon.01G0018830-1A Sspon.01G0027470-1A Sspon.01G0027470-2C Sspon.01G0027470-3D Sspon.01G0027780-1A Sspon.01G0027780-2B Sspon.01G0033840-1A Sspon.01G0033840-2B Sspon.01G0033840-3C Sspon.01G0033840-4D Sspon.01G0035970-1B Sspon.01G0035970-1P Sspon.01G0041200-1B Sspon.01G0041200-2C Sspon.01G0041200-3D Sspon.01G0043400-1B Sspon.01G0043400-2D Sspon.01G0049720-1B Sspon.01G0049720-2C Sspon.01G0049720-3D Sspon.01G0061070-1D Sspon.01G0061280-1D Sspon.01G0061280-1P Sspon.02G0008460-1A Sspon.02G0008460-2B
Sspon.02G0017400-1A Sspon.02G0017400-2B Sspon.02G0017400-3D Sspon.02G0027060-1A Sspon.02G0027060-2B Sspon.02G0027060-3C Sspon.02G0033360-1B Sspon.02G0033360-1P Sspon.02G0033360-2C Sspon.02G0036620-1B Sspon.02G0036620-2D Sspon.03G0011690-1A Sspon.03G0011690-2B Sspon.03G0011700-2B Sspon.03G0022030-1A Sspon.03G0022030-2D Sspon.03G0041930-1C Sspon.03G0041930-2D Sspon.04G0009390-1A Sspon.04G0009390-2B Sspon.04G0016020-1A Sspon.04G0016020-2B Sspon.04G0016020-3C Sspon.04G0016020-4D Sspon.04G0020470-2B
Sspon.04G0030800-1C Sspon.04G0030800-1P Sspon.04G0030800-2D Sspon.05G0008780-1A Sspon.05G0008780-2B Sspon.05G0008780-3C Sspon.05G0017940-1A Sspon.05G0017940-1P Sspon.05G0017940-1T Sspon.05G0017940-2P Sspon.05G0017940-3D Sspon.05G0027780-1B Sspon.05G0027780-2C Sspon.05G0027780-3D Sspon.05G0035350-1C Sspon.05G0035360-1C Sspon.07G0011500-1A Sspon.07G0011500-1P Sspon.07G0013740-1A Sspon.07G0013740-2B Sspon.07G0013740-3D Sspon.07G0013750-1A Sspon.07G0019490-2C Sspon.07G0019490-3D Sspon.07G0019500-1A
Sspon.07G0019500-1P Sspon.07G0019500-2B

ISWI complexes (55):
Sspon.06G0021450-1B, Sspon.04G0010250-1A, Sspon.03G0022250-3C, Sspon.06G0013910-1A, Sspon.05G0029960-2C, Sspon.03G0008860-2B, Sspon.05G0029960-1B, Sspon.06G0013900-1A, Sspon.01G0023090-1A, Sspon.01G0060540-1D, Sspon.04G0010250-2P, Sspon.02G0022840-2B, Sspon.02G0001570-2P, Sspon.04G0010250-2B, Sspon.02G0022840-1T, Sspon.05G0029960-3D, Sspon.01G0023070-1A, Sspon.06G0013900-3C, Sspon.02G0022840-1A, Sspon.06G0013900-2B, Sspon.06G0002580-3C, Sspon.03G0040980-1C, Sspon.04G0010250-3C, Sspon.01G0023080-1A, Sspon.03G0022250-2B,
Sspon.02G0001570-2C, Sspon.06G0002580-1A, Sspon.02G0001570-3D, Sspon.03G0022250-4D, Sspon.06G0002580-2B, Sspon.04G0010250-1T, Sspon.02G0001570-1P, Sspon.01G0023070-2B, Sspon.03G0009280-4D, Sspon.02G0009000-1A, Sspon.02G0022830-2D, Sspon.06G0017760-2C, Sspon.02G0001570-1A, Sspon.06G0013900-4D, Sspon.05G0029960-1P, Sspon.05G0030000-1B, Sspon.03G0022250-1A, Sspon.02G0037750-2C, Sspon.02G0037750-1B, Sspon.06G0002580-4D, Sspon.06G0002580-1P, Sspon.03G0009280-3C, Sspon.04G0026190-2C, Sspon.03G0009280-1A, Sspon.04G0010250-1P,
Sspon.06G0017760-1A, Sspon.02G0022830-1A, Sspon.06G0021450-2D, Sspon.04G0010250-4D, Sspon.02G0022830-1P

INO80 complex (20):
Sspon.01G0039360-3D, Sspon.02G0028610-4D, Sspon.05G0001410-1A, Sspon.05G0027000-2D, Sspon.01G0039360-1B, Sspon.02G0028610-1T, Sspon.05G0001410-1P, Sspon.03G0016010-3D, Sspon.01G0039360-2C, Sspon.05G0001410-2D, Sspon.01G0039360-1P, Sspon.03G0016010-1A, Sspon.01G0047470-2D, Sspon.02G0028610-1A, Sspon.05G0027000-1B, Sspon.02G0028610-2B, Sspon.05G0001410-2P, Sspon.03G0016010-2B, Sspon.05G0027000-1P, Sspon.01G0047470-1B

SWR1 complex (28):
Sspon.01G0000620-2B Sspon.01G0050420-1C Sspon.02G0047490-1C Sspon.02G0047490-2D Sspon.03G0003410-1A Sspon.03G0003410-1P Sspon.03G0003410-2C Sspon.03G0011450-2D Sspon.04G0005920-2D Sspon.04G0015530-1A Sspon.04G0015530-2B Sspon.04G0015530-3C Sspon.04G0015530-4D Sspon.04G0028030-1B Sspon.04G0029280-1B Sspon.05G0021300-1A Sspon.05G0021300-2D Sspon.05G0021310-1A Sspon.05G0030660-1B Sspon.05G0030660-2D Sspon.06G0013450-1A Sspon.06G0013450-1T Sspon.06G0013450-2B Sspon.06G0013450-3C Sspon.06G0013450-4D
Sspon.08G0015980-1A Sspon.08G0015980-2B Sspon.08G0015980-3D

ETL1 complex (3):
Sspon.05G0023890-1B, Sspon.05G0023890-2C, Sspon.05G0023890-3D

CHD activities (5):
Sspon.02G0001520-1A Sspon.02G0007200-1A Sspon.08G0012870-1A Sspon.08G0012870-2B Sspon.08G0012870-4D

Other activities (42):
Sspon.01G0019010-1A, Sspon.01G0019010-3D, Sspon.01G0019020-2D, Sspon.01G0021800-1A, Sspon.01G0021800-2C, Sspon.01G0021800-3D, Sspon.01G0044530-1B, Sspon.01G0044530-2C, Sspon.01G0044530-3D, Sspon.02G0000930-2C, Sspon.02G0002350-1A, Sspon.02G0002350-1P, Sspon.02G0002350-2B, Sspon.02G0002350-3P, Sspon.02G0033540-1B, Sspon.02G0036560-1B, Sspon.02G0036560-1P, Sspon.02G0036560-2C, Sspon.02G0036560-3D, Sspon.03G0018140-1A, Sspon.03G0018140-1P, Sspon.03G0018140-2B, Sspon.03G0018140-3C, Sspon.03G0026490-1B, Sspon.03G0026490-2C,
Sspon.03G0026490-3D, Sspon.04G0011190-1A, Sspon.04G0011190-2B, Sspon.04G0011190-3C, Sspon.04G0011190-4D, Sspon.05G0003380-2D, Sspon.05G0003400-1A, Sspon.05G0003400-2D, Sspon.05G0003400-2P, Sspon.05G0013830-1A, Sspon.05G0013830-2B, Sspon.05G0013830-3C, Sspon.05G0013830-4D, Sspon.07G0000130-3D, Sspon.07G0000170-1A, Sspon.07G0000170-2B, Sspon.07G0000170-3D

MapMan bin: Chromatin organisation > nucleosome remodeling
Identifier: 12.4
Parent bin: Chromatin organisation
Child terms with annotated genes: Chromatin organisation > nucleosome remodeling > SWI/SNF chromatin remodeling complexes (77); Chromatin organisation > nucleosome remodeling > ISWI chromatin remodeling complexes (55); Chromatin organisation > nucleosome remodeling > INO80 chromatin remodeling complex (20); Chromatin organisation > nucleosome remodeling > SWR1 chromatin remodeling complex (28); Chromatin organisation > nucleosome remodeling > ETL1 chromatin remodeling complex (3); Chromatin organisation > nucleosome remodeling > CHD chromatin remodeling activities (5); Chromatin organisation > nucleosome remodeling > other chromatin remodeling activities (42)
